MapMan bin: Solute transport > carrier-mediated transport > MFS superfamily > ATP:ADP antiporter (NTT)
Species: Zea mays
Database: MapMan bin assignment (PLAZA 5.0)
Identifier: 24.2.2.14
Parent bin: Solute transport > carrier-mediated transport > MFS superfamily

Genes assigned to this bin (3):
- LOC100272602 (uncharacterized LOC100272602)
- LOC100281461 (plastidic ATP/ADP-transporter)
- LOC103637385 (ADP,ATP carrier protein 2, chloroplastic)
